# DNA damage response > DNA damage sensing and signalling > DNA damage checkpoint activation > 9-1-1 DNA damage sensor complex > component RAD1-LIKE

Organism: Punica granatum
Source: MapMan bin assignment (PLAZA 5.0)

Genes assigned to this bin (1):
- PGR031G2224

Identifier: 14.1.3.2.2
Parent bin: DNA damage response > DNA damage sensing and signalling > DNA damage checkpoint activation > 9-1-1 DNA damage sensor complex
